Glycine, serine, alanine, and threonine metabolism in Gabonibacter massiliensis DSM 101039
Subsystem of AGORA2 Gabonibacter massiliensis DSM 101039, a genome-scale metabolic model of Gabonibacter massiliensis DSM 101039, version 2.01. It holds 15 reactions and 15 genes.
Reactions are grouped by the subsystem they have in other AGORA2 strains.

- L-Aspartate 4-semialdehyde + NADP+ + phosphate <-> 4-Phospho-L-aspartate + H+ + NADPH in the cytoplasm. aspartate-semialdehyde dehydrogenase (EC 1.2.1.11), encoded by BN3283_RS13900.
- L-aspartate + ATP <-> 4-Phospho-L-aspartate + ADP in the cytoplasm. aspartate kinase (EC 2.7.2.4), encoded by BN3283_RS13455.
- L-serine + 5,6,7,8-Tetrahydrofolate <-> Glycine + H2O + 5,10-Methylenetetrahydrofolate in the cytoplasm. Glycine Hydroxymethyltransferase, Reversible (EC 2.1.2.1), encoded by BN3283_RS03645.
- Glycine + H+ + Succinyl-CoA -> 5-Amino-4-oxopentanoate + CO2 + CoA in the cytoplasm. 5-aminolevulinate synthase (EC 2.3.1.37), no gene assigned.
- Glycine + H+ + Lipoylprotein -> S-Aminomethyldihydrolipoylprotein + CO2 in the cytoplasm. glycine-cleavage complex (EC 1.4.4.2), encoded by BN3283_RS11260.
- S-Aminomethyldihydrolipoylprotein + 5,6,7,8-Tetrahydrofolate -> Dihydrolipolprotein + 5,10-Methylenetetrahydrofolate + Ammonium in the cytoplasm. glycine cleavage complex (EC 2.1.2.10), encoded by BN3283_RS03430 and BN3283_RS01130.
- Dihydrolipolprotein + NAD+ -> H+ + Lipoylprotein + NADH in the cytoplasm. glycine-cleavage complex (EC 1.8.1.4), encoded by BN3283_RS10315.
- Acetyl-CoA + Glycine <-> L-2-amino-3-oxobutanoic acid + CoA in the cytoplasm. glycine C-acetyltransferase (EC 2.3.1.29), encoded by BN3283_RS09770 or BN3283_RS02080.
- L-threonine <-> Acetaldehyde + Glycine in the cytoplasm. Threonine Aldolase (EC 4.1.2.5), encoded by BN3283_RS03085.
- H+ + 3-hydroxypyruvate + NADH <-> D-glycerate + NAD+ in the cytoplasm. glycerate dehydrogenase (EC 1.1.1.29), encoded by BN3283_RS03565.
- H+ + 3-hydroxypyruvate + NADPH <-> D-glycerate + NADP+ in the cytoplasm. Glycerate dehydrogenase (NADP) (EC 1.1.1.79, 1.1.1.81), encoded by BN3283_RS03565.
- 3-Phospho-D-glycerate + NAD+ <-> 3-phosphonatooxypyruvate(3-) + H+ + NADH in the cytoplasm. 3-Phospho-D-glycerateNAD+ 2-oxidoreductase (EC 1.1.1.95), encoded by BN3283_RS01140 or BN3283_RS07635.
- 3-phosphonatooxypyruvate(3-) + L-glutamate -> 2-Oxoglutarate + O-Phospho-L-serine in the cytoplasm. Phosphoserine Transaminase (EC 2.6.1.52), encoded by BN3283_RS01135.
- L-Allo-threonine -> Acetaldehyde + Glycine in the cytoplasm. L-allo-Threonine Aldolase, encoded by BN3283_RS03085.
- NAD+ + L-threonine -> L-2-amino-3-oxobutanoic acid + H+ + NADH in the cytoplasm. L-threonine dehydrogenase (EC 1.1.1.103), encoded by BN3283_RS12145.